Ubiquinone biosynthesis in Pseudothioclava arenosa

Class: Cofactor biosynthesis. Proteins placed by automatic annotation (unreviewed entries).

Member: 4-hydroxybenzoate polyprenyltransferase (EC 2.5.1.39). Genes: ubiA (CLN94_11305, A0A2A4CNN4)
  all-trans-octaprenyl diphosphate + 4-hydroxybenzoate = 4-hydroxy-3-(all-trans-octaprenyl)benzoate + diphosphate [RHEA:27782]
Member: 2-methoxy-6-polyprenyl-1,4-benzoquinol methylase (EC 2.1.1.201); demethylmenaquinone methyltransferase (EC 2.1.1.163). Genes: ubiE (CLN94_08235, A0A2A4CPN1), ubiE (CLN94_05215, A0A2A4CSP3)
  a 2-methoxy-6-(all-trans-polyprenyl)benzene-1,4-diol + S-adenosyl-L-methionine = a 5-methoxy-2-methyl-3-(all-trans-polyprenyl)benzene-1,4-diol + S-adenosyl-L-homocysteine + H(+) [RHEA:28286]
  a 2-demethylmenaquinol + S-adenosyl-L-methionine = a menaquinol + S-adenosyl-L-homocysteine + H(+) [RHEA:42640]
Member: 3-demethylubiquinol 3-O-methyltransferase (EC 2.1.1.64); 2-polyprenyl-6-hydroxyphenol methylase (EC 2.1.1.222). Genes: ubiG (CLN94_09465, A0A2A4CQN3)
  a 3-demethylubiquinol + S-adenosyl-L-methionine = a ubiquinol + S-adenosyl-L-homocysteine + H(+) [RHEA:44380]
  a 3-(all-trans-polyprenyl)benzene-1,2-diol + S-adenosyl-L-methionine = a 2-methoxy-6-(all-trans-polyprenyl)phenol + S-adenosyl-L-homocysteine + H(+) [RHEA:31411]
Other members. Genes: ubiU (CLN94_12220, A0A2A4CIN3), ubiV (CLN94_12215, A0A2A4CNS3), CLN94_09060 (A0A2A4CPT4), ubiB (CLN94_08230, A0A2A4CR51), CLN94_04840 (A0A2A4CR87)
